Carbohydrate-active enzymes of one genome, by CAZy family (locus or protein name [GenBank protein]).
Glycoside Hydrolases (GH) in 18 proteins; GlycosylTransferases (GT) in 23 proteins; Carbohydrate Esterases (CE) in 5 proteins; Carbohydrate-Binding Modules (CBM) in 3 proteins

GH3
  Cp3995_1989 (NagA) [AEX40433.1]
GH13
  Cp3995_0047 (MalL) [AEX38525.1]
  Cp3995_0871 (GlgE) [AEX39336.1]
GH15
  Cp3995_2091 [AEX40533.1]
GH18
  Cp3995_1947 [AEX40394.1]
GH25
  Cp3995_0067 [AEX38545.1]
GH32
  Cp3995_0798 (ScrB) [AEX39263.1]
GH33
  Cp3995_0391 (NanH) [AEX38862.1]
GH76
  Cp3995_1913 [AEX40362.1]
GH77
  Cp3995_1576 (MalQ) [AEX40032.1]
GH183
  Cp3995_0196 [AEX38670.1]
GHnc
  Cp3995_0603 (RpfA) [AEX39072.1]
  Cp3995_0692 (RpfB) [AEX39160.1]
  Cp3995_0724 (LpqU) [AEX39190.1]
  Cp3995_0625 [AEX39093.1]
GT2
  Cp3995_0509 (WbbL) [AEX38978.1]
  Cp3995_2017 [AEX40461.1]
  Cp3995_1039 (Ppm1) [AEX39503.1]
  Cp3995_0112 (Glft1) [AEX38590.1]
GT4
  Cp3995_1209 (PimA) [AEX39673.1]
  Cp3995_0302 [AEX38775.1]
  Cp3995_1995 [AEX40439.1]
  Cp3995_1456 (PimB) [AEX39913.1]
  Cp3995_0259 (MshA) [AEX38732.1]
  Cp3995_0800 (GlgA) [AEX39265.1]
GT20
  Cp3995_1800 (OtsA) [AEX40251.1]
GT28
  Cp3995_1432 (MurG) [AEX39889.1]
GT35
  Cp3995_1382 (GlgP) [AEX39839.1]
GT39
  Cp3995_0685 [AEX39153.1]
GT51
  Cp3995_0202 (PbpB) [AEX38675.1]
  Cp3995_2099 (Pbp1A) [AEX40541.1]
GT53
  Cp3995_0103 (EmbC) [AEX38581.1]
GT81
  Cp3995_0794 [AEX39259.1]
GT85
  Cp3995_0104 (AftA) [AEX38582.1]
GT87
  Cp3995_2061 (possible fragment) [AEX40503.1]
GT89
  Cp3995_2013 (fragment) [AEX40457.1]
GT119
  Cp3995_1433 (Ftsw1) [AEX39890.1]
  Cp3995_0035 (FtsW) [AEX38513.1]
CE1
  Cp3995_2012 (CmtB) [AEX40456.1]
  Cp3995_2010 (CmtC) [AEX40454.1]
CE9
  Cp3995_2126 (Naga1) [AEX40568.1]
CE14
  Cp3995_0781 (MshB) [AEX39246.1]
  Cp3995_0735 (McA) [AEX39201.1]
CBM48+GH13
  Cp3995_1403 (GlgX) [AEX39860.1]
  Cp3995_0870 (GlgB) [AEX39335.1]
  Cp3995_0715 (PulA) [AEX39181.1]

The entry described above is Corynebacterium pseudotuberculosis 3/99-5.